Pathway: Cyanoamino acid metabolism - Yersinia enterocolitica FORC_002
KEGG pathway yef00460
Organism: Yersinia enterocolitica FORC_002 (Prokaryotes > Bacteria > Enterobacteria > Yersinia)
Derived from the reference map by orthology, which does not show that the pathway is active here.
Class: Metabolism > Metabolism of other amino acids

[Reactions]
  L-Aspartate => L-Asparagine. ATP + L-Aspartate + Ammonia <=> AMP + Diphosphate + L-Asparagine (R00483, EC 6.3.1.1). Catalysed by aspartate--ammonia ligase: FORC2_4091.
  L-Asparagine => L-Aspartate. L-Asparagine + H2O <=> L-Aspartate + Ammonia (R00485, EC 3.5.1.1). Catalysed by L-asparaginase: FORC2_1564, FORC2_1919.
  3-Cyano-L-alanine => gamma-Glutamyl-beta-cyanoalanine. 3-Cyano-L-alanine + L-Glutamate <=> gamma-Glutamyl-beta-cyanoalanine + H2O (R03970, EC 2.3.2.2). Catalysed by gamma-glutamyltranspeptidase / glutathione hydrolase: FORC2_3131.
  3-Aminopropiononitrile => gamma-Glutamyl-beta-aminopropiononitrile. 3-Aminopropiononitrile + L-Glutamate <=> gamma-Glutamyl-beta-aminopropiononitrile + H2O (R03971, EC 2.3.2.2). Catalysed by gamma-glutamyltranspeptidase / glutathione hydrolase: FORC2_3131.
  Glycine <=> L-Serine. 5,10-Methylenetetrahydrofolate + Glycine + H2O <=> Tetrahydrofolate + L-Serine (R00945, EC 2.1.2.1). Catalysed by glycine hydroxymethyltransferase: FORC2_1061.

[Compounds on the reference map, across all species]
Ammonia; Glycine; L-Aspartate; L-Serine; L-Phenylalanine; L-Tyrosine; L-Cysteine; L-Asparagine; L-Valine; Glutamate; L-Isoleucine; Formamide; Mandelonitrile; Prunasin; Hydrogen cyanide; Alanine; Linamarin; 3-Cyano-L-alanine; Acetone cyanohydrin; N-Hydroxy-L-tyrosine; (E)-2-Methylpropanal oxime; (S)-4-Hydroxymandelonitrile; (E)-4-Hydroxyphenylacetaldoxime; Dhurrin; 3-Aminopropiononitrile; gamma-Glutamyl-beta-cyanoalanine; alpha-Aminopropiononitrile; gamma-Amino-gamma-cyanobutanoate; gamma-Glutamyl-beta-aminopropiononitrile; Amygdalin; Lotaustralin; N,N-Dihydroxy-L-tyrosine; Phenylacetonitrile; (Z)-Phenylacetaldehyde oxime; (2R)-2-Hydroxy-2-methylbutanenitrile; (E)-2-Methylbutanal oxime; N-Hydroxy-L-phenylalanine; (E)-Phenylacetaldoxime; N,N-Dihydroxy-L-phenylalanine; N-Hydroxy-L-isoleucine; N,N-Dihydroxy-L-isoleucine; (Z)-2-Methylbutanal oxime; N-Hydroxy-L-valine; N,N-Dihydroxy-L-valine; (Z)-2-Methylpropanal oxime

[Related pathways]
  Alanine, aspartate and glutamate metabolism; Glycine, serine and threonine metabolism; Cysteine and methionine metabolism; Valine, leucine and isoleucine biosynthesis; Tyrosine metabolism; Phenylalanine metabolism; beta-Alanine metabolism; Selenocompound metabolism; D-Amino acid metabolism; Glutathione metabolism; Nitrogen metabolism
